Organism: Fusarium culmorum. Proteins placed by automatic annotation (unreviewed entries).

Member: sulfate adenylyltransferase (EC 2.7.7.4); adenylyl-sulfate kinase (EC 2.7.1.25). Genes: MET3 (FCULG_00002614, A0A2T4GJ35)
  sulfate + ATP + H(+) = adenosine 5'-phosphosulfate + diphosphate [RHEA:18133]
  adenosine 5'-phosphosulfate + ATP = 3'-phosphoadenylyl sulfate + ADP + H(+) [RHEA:24152]

Pathway: sulfate assimilation (sulfur metabolism) in Fusarium culmorum.
